Serine biosynthesis in SAR202 cluster bacterium JH1073

Genome GCA_029593915.1 (Chloroflexota); 3 of 4 orthologous groups present.

- SerA, Phosphoglycerate dehydrogenase (COG0111; EC 1.1.1.95): GKO48_02365 (WFG38498.1, 333 aa), GKO48_02755 (WFG38569.1, 325 aa), GKO48_06235 (WFG39231.1, 313 aa), GKO48_07020 (WFG39379.1, 328 aa), GKO48_07535 (WFG39476.1, 320 aa), GKO48_08040 (WFG39569.1, 321 aa), GKO48_08740 (WFG39700.1, 320 aa), GKO48_08745 (WFG39701.1, 357 aa), GKO48_08750 (WFG39702.1, 346 aa), GKO48_10020 (WFG39937.1, 323 aa), GKO48_10230 (WFG39978.1, 337 aa), GKO48_11060 (WFG40135.1, 355 aa), GKO48_13670 (WFG40828.1, 304 aa)
- SerB, Phosphoserine phosphatase (COG0560; EC 3.1.3.3): GKO48_02450 (WFG38514.1, 236 aa)
- GlyA, Glycine/serine hydroxymethyltransferase (COG0112; EC 2.1.2.1): GKO48_11015 (WFG40126.1, 414 aa)
Not found in this genome: SerC (COG1932)
